MapMan bin: Cell cycle organisation > mitosis and meiosis > meiotic recombination > meiotic initiation
Species: Tripterygium wilfordii
Database: MapMan bin assignment (PLAZA 5.0)
Identifier: 13.3.5.1
Parent bin: Cell cycle organisation > mitosis and meiosis > meiotic recombination
Child terms with annotated genes: Cell cycle organisation > mitosis and meiosis > meiotic recombination > meiotic initiation > regulatory protein (DYAD/SWI1) (3); Cell cycle organisation > mitosis and meiosis > meiotic recombination > meiotic initiation > transcription factor (MMD1/DUET) (1); Cell cycle organisation > mitosis and meiosis > meiotic recombination > meiotic initiation > homolog pairing factor (ASY1) (1); Cell cycle organisation > mitosis and meiosis > meiotic recombination > meiotic initiation > chromosome axis protein (ASY3) (2); Cell cycle organisation > mitosis and meiosis > meiotic recombination > meiotic initiation > chromosome axis protein (ASY4) (1)

Cell cycle organisation > mitosis and meiosis > meiotic recombination > meiotic initiation > regulatory protein (DYAD/SWI1) (3):
- TWI75G0820
- TWI74G1217
- TWI79G0430

Cell cycle organisation > mitosis and meiosis > meiotic recombination > meiotic initiation > transcription factor (MMD1/DUET) (1):
TWI77G0649

Cell cycle organisation > mitosis and meiosis > meiotic recombination > meiotic initiation > homolog pairing factor (ASY1) (1):
- TWI75G0323

Cell cycle organisation > mitosis and meiosis > meiotic recombination > meiotic initiation > chromosome axis protein (ASY3) (2):
TWI23G0760, TWI14G0253

Cell cycle organisation > mitosis and meiosis > meiotic recombination > meiotic initiation > chromosome axis protein (ASY4) (1):
TWI38G1277
